Isopentenyl diphosphate biosynthesis via DXP pathway in Luteimonas gilva

Class: Isoprenoid biosynthesis. Proteins placed by automatic annotation (unreviewed entries).

Sub-pathway: isopentenyl diphosphate from 1-deoxy-D-xylulose 5-phosphate
Step 1 of 6: 1-deoxy-D-xylulose-5-phosphate reductoisomerase (EC 1.1.1.267). Genes: dxr (FCE95_00385, A0A4U5K1M5)
  2-C-methyl-D-erythritol 4-phosphate + NADP(+) = 1-deoxy-D-xylulose 5-phosphate + NADPH + H(+) [RHEA:13717]
Step 2 of 6: 2-C-methyl-D-erythritol 4-phosphate cytidylyltransferase (EC 2.7.7.60). Genes: ispD (FCE95_05835, A0A4U5JV69)
  2-C-methyl-D-erythritol 4-phosphate + CTP + H(+) = 4-CDP-2-C-methyl-D-erythritol + diphosphate [RHEA:13429]
Step 3 of 6: 4-(cytidine 5'-diphospho)-2-C-methyl-D-erythritol kinase (EC 2.7.1.148). Genes: ispE (FCE95_07040, A0A4U5JWI6)
  4-CDP-2-C-methyl-D-erythritol + ATP = 4-CDP-2-C-methyl-D-erythritol 2-phosphate + ADP + H(+) [RHEA:18437]
Step 4 of 6: 2-C-methyl-D-erythritol 2,4-cyclodiphosphate synthase (EC 4.6.1.12). Genes: ispF (FCE95_05830, A0A4V5ZQP1)
  4-CDP-2-C-methyl-D-erythritol 2-phosphate = 2-C-methyl-D-erythritol 2,4-cyclic diphosphate + CMP [RHEA:23864]
Step 5 of 6: (E)-4-hydroxy-3-methylbut-2-enyl-diphosphate synthase (flavodoxin) (EC 1.17.7.3). Genes: ispG (FCE95_01210, A0A4U5K0T8)
  (2E)-4-hydroxy-3-methylbut-2-enyl diphosphate + oxidized [flavodoxin] + H2O + 2 H(+) = 2-C-methyl-D-erythritol 2,4-cyclic diphosphate + reduced [flavodoxin] [RHEA:43604]
Step 6 of 6: 4-hydroxy-3-methylbut-2-enyl diphosphate reductase (EC 1.17.7.4). Genes: ispH (FCE95_05225, A0A4U5JUX6)
  isopentenyl diphosphate + 2 oxidized [2Fe-2S]-[ferredoxin] + H2O = (2E)-4-hydroxy-3-methylbut-2-enyl diphosphate + 2 reduced [2Fe-2S]-[ferredoxin] + 2 H(+) [RHEA:24488]
  dimethylallyl diphosphate + 2 oxidized [2Fe-2S]-[ferredoxin] + H2O = (2E)-4-hydroxy-3-methylbut-2-enyl diphosphate + 2 reduced [2Fe-2S]-[ferredoxin] + 2 H(+) [RHEA:24825]
